Organism: Planctopirus ephydatiae. Proteins placed by automatic annotation (unreviewed entries).

Sub-pathway: dimethylallyl diphosphate from (2E)-4-hydroxy-3-methylbutenyl diphosphate
Step 1 of 1: 4-hydroxy-3-methylbut-2-enyl diphosphate reductase (EC 1.17.7.4). Genes: ispH (Spb1_00430, A0A518GI19)
  dimethylallyl diphosphate + 2 oxidized [2Fe-2S]-[ferredoxin] + H2O = (2E)-4-hydroxy-3-methylbut-2-enyl diphosphate + 2 reduced [2Fe-2S]-[ferredoxin] + 2 H(+) [RHEA:24825]
  isopentenyl diphosphate + 2 oxidized [2Fe-2S]-[ferredoxin] + H2O = (2E)-4-hydroxy-3-methylbut-2-enyl diphosphate + 2 reduced [2Fe-2S]-[ferredoxin] + 2 H(+) [RHEA:24488]

Pathway: dimethylallyl diphosphate biosynthesis (isoprenoid biosynthesis) in Planctopirus ephydatiae.
